Organism: Streptomyces seoulensis. Proteins placed by automatic annotation (unreviewed entries).

Sub-pathway: ppGpp from GTP
Step 1 of 2: GTP diphosphokinase (EC 2.7.6.5). Genes: D0Z67_04435 (A0A4P6TVS4)
  GTP + ATP = guanosine 3'-diphosphate 5'-triphosphate + AMP [RHEA:22088]

Pathway: ppGpp biosynthesis (purine metabolism) in Streptomyces seoulensis.
